Acetyl-CoA biosynthesis in Paenibacillus spiritus

Class: Metabolic intermediate biosynthesis. Proteins placed by automatic annotation (unreviewed entries).

Sub-pathway: acetyl-CoA from acetate
Step 1 of 2: acetate kinase (EC 2.7.2.1). Genes: ackA (F4V43_04780, A0A5J5GE84)
  acetate + ATP = acetyl phosphate + ADP [RHEA:11352]
